# D-Amino acid metabolism - Runella sp. SP2
KEGG pathway rup00470
Organism: Runella sp. SP2 (Prokaryotes > Bacteria > Bacteroidota > Runella)
Genes are placed on KEGG's reference pathway by orthology. The organism may not use every step.
Class: Metabolism > Metabolism of other amino acids

Hydroxyproline degradation, trans-4-hydroxy-L-proline => 2-oxoglutarate (module M00948, partly present):
Step 1: Hydroxyproline <=> cis-4-Hydroxy-D-proline (R03296, EC 5.1.1.8). Catalysed by 4-hydroxyproline epimerase: DTQ70_28305.
Step 2: cis-4-Hydroxy-D-proline => 1-Pyrroline-4-hydroxy-2-carboxylate. Reaction R11428. No gene is listed for this step.
Step 3: 1-Pyrroline-4-hydroxy-2-carboxylate => 2,5-Dioxopentanoate. 1-Pyrroline-4-hydroxy-2-carboxylate + H2O <=> 2,5-Dioxopentanoate + Ammonia (R02280, EC 3.5.4.22). Catalysed by 1-pyrroline-4-hydroxy-2-carboxylate deaminase: DTQ70_28365.
Step 4: 2,5-Dioxopentanoate => 2-Oxoglutarate. 2,5-Dioxopentanoate + NADP+ + H2O <=> 2-Oxoglutarate + NADPH + H+ (R00264, EC 1.2.1.26). Catalysed by 2,5-dioxopentanoate dehydrogenase: DTQ70_13910.

Further reactions:
cis-4-Hydroxy-D-proline => 1-Pyrroline-4-hydroxy-2-carboxylate. cis-4-Hydroxy-D-proline + Oxygen <=> 1-Pyrroline-4-hydroxy-2-carboxylate + Hydrogen peroxide (R04221, EC 1.4.3.3). Catalysed by D-amino-acid oxidase: DTQ70_26445.
D-Ornithine => 5-Amino-2-oxopentanoic acid. D-Ornithine + H2O + Oxygen <=> 5-Amino-2-oxopentanoic acid + Ammonia + Hydrogen peroxide (R02457, EC 1.4.3.3). Catalysed by D-amino-acid oxidase: DTQ70_26445.
D-Arginine => 5-Guanidino-2-oxopentanoate. D-Arginine + H2O + Oxygen <=> 5-Guanidino-2-oxopentanoate + Ammonia + Hydrogen peroxide (R02923, EC 1.4.3.3). Catalysed by D-amino-acid oxidase: DTQ70_26445.
L-Alanine <=> D-Alanine (R00401, EC 5.1.1.1). Catalysed by Alr-MurF fusion protein: DTQ70_02915.
D-Alanine => D-Alanyl-D-alanine. ATP + 2 D-Alanine <=> ADP + Orthophosphate + D-Alanyl-D-alanine (R01150, EC 6.3.2.4). Catalysed by D-alanine-D-alanine ligase: DTQ70_00370.
L-Aspartate <=> D-Aspartate (R00491, EC 5.1.1.13). Catalysed by aspartate racemase: DTQ70_15430.
D-Glutamine => D-Glutamate. D-Glutamine + H2O <=> D-Glutamate + Ammonia (R01579, EC 3.5.1.2). Catalysed by phosphoribosylformylglycinamidine synthase subunit PurQ / glutaminase: DTQ70_26465.
D-Glutamate => UDP-N-acetylmuramoyl-L-alanyl-D-glutamate. ATP + UDP-N-acetylmuramoyl-L-alanine + D-Glutamate <=> ADP + Orthophosphate + UDP-N-acetylmuramoyl-L-alanyl-D-glutamate (R02783, EC 6.3.2.9). Catalysed by UDP-N-acetylmuramoylalanine--D-glutamate ligase: murD (DTQ70_23590).
N-Acetyl-D-glutamate <=> N-Acetyl-L-glutamate (R13097, EC 5.1.1.25). Catalysed by L-Ala-D/L-Glu epimerase / N-acetyl-D-glutamate racemase: DTQ70_16745, DTQ70_19215, DTQ70_09585.
L-Glutamate <=> D-Glutamate (R00260, EC 5.1.1.3). Catalysed by glutamate racemase: murI (DTQ70_24495), DTQ70_29990.
D-Phenylalanine => Phenylpyruvate. D-Phenylalanine + H2O + Quinone <=> Phenylpyruvate + Ammonia + Hydroquinone (R01374, EC 1.4.5.1). Catalysed by D-amino-acid dehydrogenase: DTQ70_02810.
D-Proline => 1-Pyrroline-2-carboxylate. D-Proline + Oxygen <=> 1-Pyrroline-2-carboxylate + Hydrogen peroxide (R02894, EC 1.4.3.3). Catalysed by D-amino-acid oxidase: DTQ70_26445.
LL-2,6-Diaminoheptanedioate <=> meso-2,6-Diaminoheptanedioate (R02735, EC 5.1.1.7). Catalysed by diaminopimelate epimerase: DTQ70_05145.
meso-2,6-Diaminoheptanedioate => L-Lysine. meso-2,6-Diaminoheptanedioate <=> L-Lysine + CO2 (R00451, EC 4.1.1.20). Catalysed by diaminopimelate decarboxylase: lysA (DTQ70_03420).
